(R)-mevalonate biosynthesis in Oceanodroma tethys

Class: Metabolic intermediate biosynthesis. Proteins placed by automatic annotation (unreviewed entries).

Sub-pathway: (R)-mevalonate from acetyl-CoA
Step 2 of 3: hydroxymethylglutaryl-CoA synthase (EC 2.3.3.10). Genes: Hmgcs1_0 (HYDTET_R01192, A0A7K9M9W8), Hmgcs1_1 (HYDTET_R13103, A0A7K9MMY5)
  acetoacetyl-CoA + acetyl-CoA + H2O = (3S)-3-hydroxy-3-methylglutaryl-CoA + CoA + H(+) [RHEA:10188]
